2834113.3 (emmamglass/ProbioticsAndWomensHealth): Drug metabolism - other enzymes
Organism: Alistipes montrealensis
10 reactions and 11 genes.
The model file names no subsystems; reactions are grouped by the subsystem or pathway that their identifiers have in BiGG, VMH, KEGG or MetaCyc, so a group may be only a fragment of its pathway.
Identifiers like ash:AL1_27440 are KEGG genes, often of other species, which seem to stand in for this genome's matching genes.

1. ATP:5-fluorodeoxyuridine 5'-phosphotransferase (rxn11761_c), EC 2.7.1.21
   Floxuridine + ATP ⇌ 5-Fluorodeoxyuridine monophosphate + ADP + H+  (cytosol)
   Genes: ash:AL1_27440

2. 6-Methylthiopurine 5'-Monophosphate Ribonucleotide:Diphosphate Phospho-D-Ribosyltransferase (rxn11766_c), EC 2.4.2.8
   6-Methylmercaptopurine + PRPP ⇌ 6-Methylthioinosine-5'-monophosphate + PPi + H+  (cytosol)
   Genes: paeu:BN889_05176 or ash:AL1_13990

3. 6-Thioinosine 5'-Monophosphate:Diphosphate Phospho-D-Ribosyltransferase (rxn11765_c), EC 2.4.2.8
   Mercaptopurine + PRPP ⇌ 6-Thioinosine 5'-monophosphate + PPi + H+  (cytosol)
   Genes: paeu:BN889_05176 or ash:AL1_13990

4. 6-thioinosine 5'-monophosphate:NAD+ oxidoreductase (rxn11768_c), EC 1.1.1.205
   H2O + NAD + 6-Thioinosine 5'-monophosphate ⇌ 6-Thioxanthine 5'-monophosphate + NADH + H+  (cytosol)
   Genes: ash:AL1_11600

5. 6-Thioxanthine 5'-Monophosphate:L-Glutamine Amido-Ligase (Amp-Forming) (rxn11772_c), EC 6.3.5.2
   6-Thioxanthine 5'-monophosphate + H2O + ATP + L-Glutamine ⇌ 6-Thioguanosine monophosphate + PPi + AMP + L-Glutamate + 3 H+  (cytosol)
   Genes: ash:AL1_11620

6. 6-Thioguanosine Monophosphate:Diphosphate Phospho-D-Ribosyltransferase (rxn11773_c), EC 2.4.2.8
   Thioguanine + PRPP ⇌ PPi + H+ + 6-Thioguanosine monophosphate  (cytosol)
   Genes: paeu:BN889_05176 or ash:AL1_13990

7. 5'-deoxy-5-fluorocytidine aminohydrolase (rxn11749_c), EC 3.5.4.5
   5'-Deoxy-5-fluorocytidine + H2O + H+ ⇌ Doxifluridine + NH3  (cytosol)
   Genes: ash:AL1_17020 or dau:Daud_2046

8. 5-fluorouridine:phosphate alpha-D-ribosyltransferase (rxn11757_c), EC 2.4.2.3
   5-FU + Ribose 1-phosphate → 5-Fluorouridine + Phosphate  (cytosol)
   Genes: ash:AL1_05130

9. ATP:5-fluorouridine 5'-phosphotransferase (rxn11760_c), EC 2.7.1.48
   5-Fluorouridine + ATP ⇌ 5-Fluorouridine monophosphate + ADP + H+  (cytosol)
   Genes: ash:AL1_04790 or ash:AL1_22470

10. SN38 glucuronide glucuronosohydrolase (rxn15727_c), EC 3.2.1.31
   SN-38G + H2O ⇌ SN-38 + beta-D-Glucuronic acid  (cytosol)
   Genes: ash:AL1_15860